Organism: Byssothecium circinans. Proteins placed by automatic annotation (unreviewed entries).

Sub-pathway: L-histidine from 5-phospho-alpha-D-ribose 1-diphosphate
Step 1 of 9: ATP phosphoribosyltransferase (EC 2.4.2.17). Genes: CC80DRAFT_494155 (A0A6A5TMJ1)
  1-(5-phospho-beta-D-ribosyl)-ATP + diphosphate = 5-phospho-alpha-D-ribose 1-diphosphate + ATP [RHEA:18473]
Step 3 of 9: phosphoribosyl-AMP cyclohydrolase (EC 3.5.4.19); phosphoribosyl-ATP diphosphatase (EC 3.6.1.31); histidinol dehydrogenase (EC 1.1.1.23). Genes: CC80DRAFT_475685 (A0A6A5TUY6)
  1-(5-phospho-beta-D-ribosyl)-5'-AMP + H2O = 1-(5-phospho-beta-D-ribosyl)-5-[(5-phospho-beta-D-ribosylamino)methylideneamino]imidazole-4-carboxamide [RHEA:20049]
  1-(5-phospho-beta-D-ribosyl)-ATP + H2O = 1-(5-phospho-beta-D-ribosyl)-5'-AMP + diphosphate + H(+) [RHEA:22828]
  L-histidinol + 2 NAD(+) + H2O = L-histidine + 2 NADH + 3 H(+) [RHEA:20641]
Step 4 of 9: 1-(5-phosphoribosyl)-5-[(5-phosphoribosylamino)methylideneamino]imidazole-4-carboxamide isomerase (EC 5.3.1.16). Genes: CC80DRAFT_470623 (A0A6A5TYI0)
  1-(5-phospho-beta-D-ribosyl)-5-[(5-phospho-beta-D-ribosylamino)methylideneamino]imidazole-4-carboxamide = 5-[(5-phospho-1-deoxy-D-ribulos-1-ylimino)methylamino]-1-(5-phospho-beta-D-ribosyl)imidazole-4-carboxamide [RHEA:15469]
Step 5 of 9: imidazole glycerol-phosphate synthase (EC 4.3.2.10); glutaminase (EC 3.5.1.2). Genes: CC80DRAFT_486660 (A0A6A5UEB6)
  5-[(5-phospho-1-deoxy-D-ribulos-1-ylimino)methylamino]-1-(5-phospho-beta-D-ribosyl)imidazole-4-carboxamide + L-glutamine = D-erythro-1-(imidazol-4-yl)glycerol 3-phosphate + 5-amino-1-(5-phospho-beta-D-ribosyl)imidazole-4-carboxamide + L-glutamate + H(+) [RHEA:24793]
  L-glutamine + H2O = L-glutamate + NH4(+) [RHEA:15889]
Step 6 of 9: imidazoleglycerol-phosphate dehydratase (EC 4.2.1.19). Genes: CC80DRAFT_471024 (A0A6A5TYA8)
  D-erythro-1-(imidazol-4-yl)glycerol 3-phosphate = 3-(imidazol-4-yl)-2-oxopropyl phosphate + H2O [RHEA:11040]
Step 8 of 9: histidinol-phosphatase (EC 3.1.3.15). Genes: CC80DRAFT_522976 (A0A6A5U6R9)
  L-histidinol phosphate + H2O = L-histidinol + phosphate [RHEA:14465]

Pathway: L-histidine biosynthesis (amino-acid biosynthesis) in Byssothecium circinans.
